Urea cycle in Enterobacter aerogenes ERR2221162
Subsystem of AGORA2 Enterobacter aerogenes ERR2221162, a genome-scale metabolic model of Enterobacter aerogenes ERR2221162, version 2.01. It holds 7 reactions and 6 genes.

1. N-acetylglutamate synthase (ACGS), EC 2.3.1.1
   Acetyl-CoA + L-glutamate -> N-acetyl-L-glutamate(2-) + Coenzyme A + proton  (cytosol)
   Genes: ERR2221162.contigs.RAST.CDS.4021

2. Acetylornithine deacetylase, reversible (ACODAr), EC 3.5.1.14, 3.5.1.16
   N(2)-acetyl-L-ornithine + Water <-> Acetate + Ornithine  (cytosol)
   Genes: ERR2221162.contigs.RAST.CDS.2722

3. ornithine carbamoyltransferase (OCBT), EC 2.1.3.3
   Carbamoyl phosphate + Ornithine <-> L-citrulline + proton + hydrogenphosphate  (cytosol)
   Genes: ERR2221162.contigs.RAST.CDS.3082

4. Ornithine Decarboxylase (ORNDC), EC 4.1.1.17
   proton + Ornithine -> Carbon dioxide + Putrescine  (cytosol)
   Genes: ERR2221162.contigs.RAST.CDS.4231 or ERR2221162.contigs.RAST.CDS.404

5. Spermidine Synthase (SPMS), EC 2.5.1.16
   S-Adenosylmethioninamine + Putrescine -> 5-Methylthioadenosine + proton + Spermidine  (cytosol)

6. N-acetyl-g-glutamyl-phosphate reductase (AGPR), EC 1.2.1.38
   2-acetamido-5-oxopentanoate + Nicotinamide adenine dinucleotide phosphate + hydrogenphosphate <-> N-acetyl-L-gamma-glutamyl phosphate(3-) + proton + Nicotinamide adenine dinucleotide phosphate - reduced  (cytosol)
   Genes: ERR2221162.contigs.RAST.CDS.2721

7. L-Glutamate 5-Semialdehyde Dehydratase (Spontaneous) (G5SADs)
   L-Glutamate 5-semialdehyde -> 1-Pyrroline-5-carboxylate + Water + proton  (cytosol)